Organism: Staphylococcus massiliensis S46. Proteins placed by automatic annotation (unreviewed entries).

Sub-pathway: 7,8-dihydroneopterin triphosphate from GTP
Step 1 of 1: GTP cyclohydrolase I (EC 3.5.4.16). Genes: folE2 (C273_07692, K9AJK5)
  GTP + H2O = 7,8-dihydroneopterin 3'-triphosphate + formate + H(+) [RHEA:17473]

Pathway: 7,8-dihydroneopterin triphosphate biosynthesis (cofactor biosynthesis) in Staphylococcus massiliensis S46.
